# Cationic antimicrobial peptide (CAMP) resistance - Bacillus nitratireducens
KEGG pathway bnt01503
Organism: Bacillus nitratireducens (Prokaryotes > Bacteria > Bacilli > Bacillus)
The steps and any description are KEGG's general ones. This genome's genes are matched to them by orthology.
Class: Human Diseases > Drug resistance: antimicrobial

Cationic antimicrobial peptides (CAMPs) play an important role in host defense against microbial infection and are key components of the innate immune response. These are found among all classes of life ranging from prokaryotes to humans. In addition to the natural peptides, thousands of synthetic variants have been produced. CAMPs weaken the integrity of the bacterial inner and outer membranes and subsequently kill bacterial cells. On the other hand, bacteria have developed a number of mechanisms against CAMPs. These resistance mechanisms include decreased affinity to CAMPs by substitution of anionic cell surface constituents with cationic molecules; biosynthesis and crosslinking of cell envelope components; external trapping mechanisms that bind or neutralize the CAMPs by direct secretion of proteins, or the release of CAMPs binding molecules from the host cell surface; membrane efflux pumps; and production of peptidases.

[Interactions and regulation (reference wiring, genes placed by orthology)]
- dltD binds dltB.
- dltC binds D-Alanine.

[Genes]
- cwlD (GSN03_00790): N-acetylmuramoyl-L-alanine amidase CwlD [K01448; EC 3.5.1.28]
- GSN03_04930: amidase [K01448; EC 3.5.1.28]
- GSN03_08285: N-acetylmuramoyl-L-alanine amidase [K01448; EC 3.5.1.28]
- GSN03_08840: N-acetylmuramoyl-L-alanine amidase [K01448; EC 3.5.1.28]
- GSN03_09080: N-acetylmuramoyl-L-alanine amidase [K01448; EC 3.5.1.28]
- GSN03_10825: sporulation protein [K01448; EC 3.5.1.28]
- GSN03_14425: S-layer protein [K01448; EC 3.5.1.28]
- GSN03_15075: N-acetylmuramoyl-L-alanine amidase [K01448; EC 3.5.1.28]
- GSN03_22315: N-acetylmuramoyl-L-alanine amidase [K01448; EC 3.5.1.28]
- GSN03_22965: S-layer protein [K01448; EC 3.5.1.28]
- GSN03_04225: L,D-transpeptidase family protein [K19236]
- GSN03_19700: L,D-transpeptidase family protein [K19236]
- GSN03_27410: PDZ domain-containing protein [K04771; EC 3.4.21.107]
- dltA (GSN03_06970): D-alanine--poly(phosphoribitol) ligase subunit DltA [K03367; EC 6.1.1.13]
- dltB (GSN03_06965): D-alanyl-lipoteichoic acid biosynthesis protein DltB [K03739]
- dltC (GSN03_06960): D-alanine--poly(phosphoribitol) ligase subunit DltC [K14188; EC 6.1.1.13]
- dltD (GSN03_06955): D-alanyl-lipoteichoic acid biosynthesis protein DltD [K03740]
- dltD (GSN03_13745): D-alanyl-lipoteichoic acid biosynthesis protein DltD [K03740]
- mprF (GSN03_07425): bifunctional lysylphosphatidylglycerol flippase/synthetase MprF [K14205; EC 2.3.2.3]
